CTP biosynthesis via salvage pathway in Conservatibacter flavescens

Class: Pyrimidine metabolism. Proteins placed by automatic annotation (unreviewed entries).

Sub-pathway: CTP from cytidine
Step 1 of 3: uridine/cytidine kinase (EC 2.7.1.48). Genes: udk (CVP05_10870, A0A2M8S059)
  cytidine + ATP = CMP + ADP + H(+) [RHEA:24674]
  uridine + ATP = UMP + ADP + H(+) [RHEA:16825]
